Organism: Roseiflexus castenholzii DSM 13941. Proteins placed by automatic annotation (unreviewed entries).

Sub-pathway: (S)-3-hydroxy-3-methylglutaryl-CoA from (R)-mevalonate
Step 1 of 1: hydroxymethylglutaryl-CoA reductase (EC 1.1.1.88). Genes: Rcas_0981 (A7NHZ6)
  (R)-mevalonate + 2 NAD(+) + CoA = (3S)-3-hydroxy-3-methylglutaryl-CoA + 2 NADH + 2 H(+) [RHEA:14833]

Pathway: (R)-mevalonate degradation (metabolic intermediate metabolism) in Roseiflexus castenholzii DSM 13941.
